Riboflavin biosynthesis in Desulforamulus profundi

Class: Cofactor biosynthesis. Proteins placed by automatic annotation (unreviewed entries).

Sub-pathway: 2-hydroxy-3-oxobutyl phosphate from D-ribulose 5-phosphate
Step 1 of 1: 3,4-dihydroxy-2-butanone-4-phosphate synthase (EC 4.1.99.12); GTP cyclohydrolase II (EC 3.5.4.25). Genes: ribBA (P378_17010, A0A2C6MDB8)
  D-ribulose 5-phosphate = (2S)-2-hydroxy-3-oxobutyl phosphate + formate + H(+) [RHEA:18457]
  GTP + 4 H2O = 2,5-diamino-6-hydroxy-4-(5-phosphoribosylamino)-pyrimidine + formate + 2 phosphate + 3 H(+) [RHEA:23704]

Sub-pathway: riboflavin from 2-hydroxy-3-oxobutyl phosphate and 5-amino-6-(D-ribitylamino)uracil
Step 1 of 2: 6,7-dimethyl-8-ribityllumazine synthase (EC 2.5.1.78). Genes: ribH (P378_17015, A0A2C6MCP6)
  (2S)-2-hydroxy-3-oxobutyl phosphate + 5-amino-6-(D-ribitylamino)uracil = 6,7-dimethyl-8-(1-D-ribityl)lumazine + phosphate + 2 H2O + H(+) [RHEA:26152]
